soybean saponin I biosynthesis

Organism: Brassica rapa ssp. Pekinensis
Source: ChinesecabbageCyc enzyme list, placed on PMN pathways by enzyme name (computationally predicted pathway/genome database)

Identifier: PWY-5203
Pathway class: Triterpenoid Biosynthesis
Linked pathways: (3S)-2,3-epoxy-2,3-dihydrosqualene -> α-amyrin biosynthesis -> lupeol biosynthesis -> epoxysqualene biosynthesis
Evidence in the reference record: computational

Summary (from the reference record of this pathway):
General background: Saponins are glycosides of triterpenoid (this pathway) or steroidal aglycones (phytosterol biosynthesis (plants)) with a varying number of sugar side chains. Saponins are especially enriched in plant epidermal cells forming a protective surfactant that forms a soapy froth when mixed with water [PMID 12188349]. Found among a wide variety of plants legumes constitute a major source of saponins [PMID 12644640]. The saponins isolated from soybean and other legumes, also referred to as soyasaponins, are derived from triterpenoid aglycones such as soyasapogenol A, B, E, medicagenic acid, hederagenin and bayogenin which have been identified through metabolic profiling [PMID 11830145]. Saponins possess a number of biological activities that have been intensively investigated over the last few decades. Extracts of plants rich on saponins have been demonstrated to have allelopathic, antiflammatory, hemolytic, cholesterol lowering [PMID 10540988] and anticancer properties [PMID 15134504] but are also known to reduce the digestibility in ruminants [PMID 8726748] [PMID 10552705] and to be generally toxic to cold blooded animals and insects. The diversity in conjugation of saponins increases the biological activity of those compounds compared to their aglycone (sapogenin) complements [PMID 11344312]. In addition, saponin has been successfully tested as a cleaning agent for remediation of heavy metal contaminated soils [PMID 12365835]. However, the physiological significance of saponins in plants remains poorly understood and requires further research. About the pathway: The first committed step in the biosynthesis of triterpenoid saponins is the cyclization of 2,3-oxidosqualene, a common intermediate in the biosynthesis of terpenoids that marks both a branching point for phytosterols and triterpenoid biosyntheses [PMID 11510484] and primary (sterols) and secondary (triterpenoids) metabolism [PMID 9746369]. The reaction is carried out by a specific oxidosqualene cyclase (OSC), i.e. β-amyrin synthase (bAS) that catalyzes the formation of β-amyrin and is inducible upon treatment with methyljasmonate [PMID 12721381]. β-amyrin is the central compound that represents another branch point in the saponin biosynthesis and can be converted into at least five different triterpenoid aglycones in legumes [PMID 12492844].The cyclization of 2,3-oxidosqualene can generate more than 80 different skeleton types leading to tetra- and pentacyclic compounds via multiple (8-10) asymmetric centres in one single enzymatic step [PMID 14751299]. That clearly indicates the high stereospecificity of the enzyme involved in a series of intermediate reactions which mechanism has been thoroughly investigated [PMID 9746369]. The further decoration of β-amyrin towards the synthesis of soyasaponins involves hydroxylation and glycosylation reactions. In analogy to a series of similar oxidative reactions involved in the biosynthesis of brassinosteroids (brassinosteroid biosynthesis I, brassinosteroid biosynthesis II) the involvement of cytochrome P450 dependent monooxygenases have been expected for the formation of soysaponin [PMID 12644640] [PMID 14751299]. Just recently the characterization of a 24-hydroxylase being able to hydroxylate both β-amyrin to form olean-12-ene-3beta,24-diol and sophoradiol to generate soyasapogenol B has been reported [PMID 16478469]. The other steps of the pathway (C-22-hydroxylation) leading to soyasapogenol and/or relevant intermediates are also anticipated to be carried out by cytochrome P450's. The remaining reaction of the pathway concerns the attachment of glucuronic acid to the sapogenin leading to the formation of soyasapogenol B-3-O-β-glucuronide, the first step in a series of glycosylations that have not yet been experimentally distinguished. The catalyzing enzyme UDP-glucuronic acid:soyasapogenol glucuronosyltransferase (UGASGT) has been isolated from Glycine max and remains so far the only characterized glycosylation enzyme in the saponin biosynthesis [PMID 12172845].

Reactions in order:
1. (3S)-2,3-epoxy-2,3-dihydrosqualene => β-amyrin (EC 5.4.99.39; RXN-7570)
   enzyme: beta-amyrin synthase, encoded by BRAA09G056300.3.5C, BRAA06G012540.3.5C, BRAA07G027430.3.5C, BRAA07G042960.3.5C, BRAA07G042970.3.5C, BRAA08G004330.3.5C
2. β-amyrin + a reduced two electron carrier + dioxygen => 24-hydroxy-β-amyrin + an oxidized electron carrier + H2O (EC 1.14.99.43; RXN-8082)
   no enzyme is linked to this step in the database
3. H+ + 24-hydroxy-β-amyrin + NADPH + dioxygen => soyasapogenol B + NADP+ + H2O (EC 1.14.13; RXN-8085)
   no enzyme is linked to this step in the database
4. H+ + β-amyrin + NADPH + dioxygen => sophoradiol + NADP+ + H2O (EC 1.14.13; RXN-8083)
   no enzyme is linked to this step in the database
   follows step 1
5. sophoradiol + a reduced two electron carrier + dioxygen => soyasapogenol B + an oxidized electron carrier + H2O (EC 1.14.99.43; RXN-8084)
   no enzyme is linked to this step in the database
6. UDP-α-D-glucuronate + soyasapogenol B => H+ + UDP + soyasapogenol B-3-O-β-glucuronide (EC 2.4.1.262; RXN-8086)
   no enzyme is linked to this step in the database
   follows step 3
7. UDP-α-D-galactose + soyasapogenol B-3-O-β-glucuronide => H+ + UDP + soyasaponin III (EC 2.4.1.272; RXN-12319)
   no enzyme is linked to this step in the database
8. UDP-β-L-rhamnose + soyasaponin III => H+ + UDP + soyasaponin I (EC 2.4.1.273; RXN-12320)
   enzyme: soyasaponin III rhamnosyltransferase, encoded by BRAA09G008930.3.5C, BRAA09G028760.3.5C, BRAA05G023430.3.5C

Genes (9): BRAA09G056300.3.5C, BRAA06G012540.3.5C, BRAA07G027430.3.5C, BRAA07G042960.3.5C, BRAA07G042970.3.5C, BRAA08G004330.3.5C, BRAA09G008930.3.5C, BRAA09G028760.3.5C, BRAA05G023430.3.5C
